Arabinogalactan biosynthesis - Mycobacterium - Micromonospora chalcea
KEGG pathway mchl00572
Organism: Micromonospora chalcea (Prokaryotes > Bacteria > Actinomycetota > Micromonospora)
Derived from the reference map by orthology, which does not show that the pathway is active here.
Class: Metabolism > Glycan biosynthesis and metabolism

Genes
* PVK74_20070: alpha-(1->3)-arabinofuranosyltransferase family protein [K16648; EC 2.4.2.-]
